A KEGG organism pathway
Organism: Arachis duranensis (Eukaryotes > Plants > Eudicots > Pea family)
The steps and any description are KEGG's general ones. This genome's genes are matched to them by orthology.
Only part of this genome's gene assignments is listed here.

## Genes
- 107475159: LIMR family protein At5g01460 [K14617]

The pathway described above: Vitamin digestion and absorption - Arachis duranensis
KEGG pathway adu04977
Class: Organismal Systems > Digestive system

Vitamins are a diverse and chemically unrelated group of organic substances that share a common feature of being essential for normal health and well-being. They catalyze numerous biochemical reactions. Because humans and other mammals cannot synthesize these compounds (except for some synthesis of niacin), they must obtain them from exogenous sources via intestinal absorption. Vitamins are classified based on their solubility in water or fat. Most of the water-soluble vitamins are transported across the small intestinal membrane by carrier-mediated mechanisms, but vitamin B12, cobalamin, is transported by a receptor-mediated mechanism. Intestinal absorption of fat-soluble vitamins requires all of the processes needed for fat absorption. After digestion, these vitamins and the products of pancreatic hydrolysis of triglycerides (TG) are emulsified by bile salts to form mixed micelles which are taken up by intestinal enterocytes and incorporated into chylomicrons (CM). CM are then secreted into the lymphatic system, and finally moves into the plasma.
